L-tryptophan biosynthesis in Leifsonia soli

Class: Amino-acid biosynthesis. Proteins placed by automatic annotation (unreviewed entries).

Sub-pathway: L-tryptophan from chorismate
Step 1 of 5: anthranilate synthase (EC 4.1.3.27). Genes: trpE (BJ963_001179, A0A852SYY3)
  chorismate + L-glutamine = anthranilate + pyruvate + L-glutamate + H(+) [RHEA:21732]
Step 2 of 5: anthranilate phosphoribosyltransferase (EC 2.4.2.18). Genes: trpD (BJ963_001318, A0A852SXH7)
  N-(5-phospho-beta-D-ribosyl)anthranilate + diphosphate = 5-phospho-alpha-D-ribose 1-diphosphate + anthranilate [RHEA:11768]
Step 4 of 5: indole-3-glycerol-phosphate synthase (EC 4.1.1.48). Genes: BJ963_001176 (A0A852SXP8)
  1-(2-carboxyphenylamino)-1-deoxy-D-ribulose 5-phosphate + H(+) = (1S,2R)-1-C-(indol-3-yl)glycerol 3-phosphate + CO2 + H2O [RHEA:23476]
Step 5 of 5: tryptophan synthase (EC 4.2.1.20). Genes: trpB (BJ963_001175, A0A852SWZ0), trpA (BJ963_001174, A0A852SY61)
  (1S,2R)-1-C-(indol-3-yl)glycerol 3-phosphate + L-serine = D-glyceraldehyde 3-phosphate + L-tryptophan + H2O [RHEA:10532]
